Pathway: Novobiocin biosynthesis - Pseudoxanthomonas daejeonensis
KEGG pathway pdd00401
Organism: Pseudoxanthomonas daejeonensis (Prokaryotes > Bacteria > other Gammaproteobacteria > Pseudoxanthomonas)
Derived from the reference map by orthology, which does not show that the pathway is active here.
Only part of this genome's gene assignments is listed here.
Class: Metabolism > Biosynthesis of other secondary metabolites

## Reactions
- L-Tyrosine <=> 3-(4-Hydroxyphenyl)pyruvate. L-Tyrosine + 2-Oxoglutarate <=> 3-(4-Hydroxyphenyl)pyruvate + L-Glutamate (R00734, EC 2.6.1.57, 2.6.1.9). Catalysed by histidinol-phosphate aminotransferase: hisC (MNQ95_12855), MNQ95_13290; aromatic-amino-acid transaminase: MNQ95_06395.
- Prephenate => 3-(4-Hydroxyphenyl)pyruvate. Prephenate + NAD+ <=> 3-(4-Hydroxyphenyl)pyruvate + CO2 + NADH + H+ (R01728, EC 1.3.1.12). Catalysed by prephenate dehydrogenase: MNQ95_13750.
